RNA processing > RNA modification > adenosine deamination > TAD2-TAD3 tRNA adenosine deaminase complex > component TAD2
Zea mays, MapMan bin assignment (PLAZA 5.0)

Identifier: 16.5.1.2.1
Parent bin: RNA processing > RNA modification > adenosine deamination > TAD2-TAD3 tRNA adenosine deaminase complex

Genes assigned to this bin (1):
- LOC100285719 (tRNA-specific adenosine deaminase)
